Organism: Triticum timopheevii subsp. timopheevii

Inferred computationally, by protein orthology, from the curated rice pathway; names of forms and residue numbers follow that pathway's proteins.

Steps:

1. coumarinic acid-beta-D-glucoside+H2O->coumarinate+beta-D-glucose
Inputs: coumarinic acid-beta-D-glucoside + H2O
Outputs: coumarinate + beta-D-glucose
Takes place in: cytosol
Enzyme or catalyst: Homologues of Os3bglu7 - beta-glucosidase (LOC_OS03G49600.1), beta-glucosidase activity (EC 3.2.1.21)
Where:
  coumarinic acid-beta-D-glucoside = 2-(beta-D-glucosyloxy)-cis-cinnamic acid
  coumarinate = 2-(beta-D-glucosyloxy)-cis-cinnamate
  beta-D-glucose = D-glucopyranose
  Homologues of Os3bglu7 - beta-glucosidase (LOC_OS03G49600.1) = any of Tritim_EIv0.3_0616090, Tritim_EIv0.3_0514290, Tritim_EIv0.3_0692460, Tritim_EIv0.3_0830560

Genes (4): Tritim_EIv0.3_0514290, Tritim_EIv0.3_0616090, Tritim_EIv0.3_0692460, Tritim_EIv0.3_0830560

Pathway: Coumarin biosynthesis (via 2-coumarate)
Plant Reactome R-TTI-1119284; GO: coumarin biosynthetic process (GO:0009805)

Part of: Secondary metabolism